L-cysteine biosynthesis in Daphnia magna

Class: Amino-acid biosynthesis. Proteins placed by automatic annotation (unreviewed entries).

Sub-pathway: L-cysteine from L-homocysteine and L-serine
Step 1 of 2: cystathionine beta-synthase (EC 4.2.1.22). Genes: APZ42_028980 (A0A0P5UT36)
  L-homocysteine + L-serine = L,L-cystathionine + H2O [RHEA:10112]

Not placed at a step:
Member: cysteine-S-conjugate beta-lyase (EC 4.4.1.13). Genes: APZ42_003307 (A0A162C2Y4)
  L,L-cystathionine + H2O = L-homocysteine + pyruvate + NH4(+) [RHEA:13965]
  an S-substituted L-cysteine + H2O = a thiol + pyruvate + NH4(+) [RHEA:18121]
Other members. Genes: APZ42_030945 (A0A0P5YPG7), APZ42_005931 (A0A162BX80), APZ42_030951 (A0A164N8D9)
